Serine biosynthesis in Lancefieldella parvula DSM 20469

Genome GCF_000024225.1 (Actinomycetota); 1 of 4 orthologous groups present.

- SerB, Phosphoserine phosphatase (COG0560; EC 3.1.3.3): APAR_RS00625 (WP_012808215.1, 237 aa)
  (1) O-phospho-L-serine + H2O = L-serine + phosphate. (2) O-phospho-D-serine + H2O = D-serine + phosphate
Not found in this genome: SerA (COG0111), SerC (COG1932), GlyA (COG0112)
